MapMan bin: Lipid metabolism > fatty acid biosynthesis > acetyl-CoA carboxylation > polymeric acetyl-CoA carboxylase complex > BC-BCCP-BADC subcomplex > regulatory subunit (BADC)
Species: Lactuca sativa
Database: MapMan bin assignment (PLAZA 5.0)
Identifier: 5.1.3.2.3.3
Parent bin: Lipid metabolism > fatty acid biosynthesis > acetyl-CoA carboxylation > polymeric acetyl-CoA carboxylase complex > BC-BCCP-BADC subcomplex

Genes assigned to this bin (3):
- Lsat_1_v5_gn_4_105921
- Lsat_1_v5_gn_5_132501
- Lsat_1_v5_gn_9_60641
